Pathway: Penicillin and cephalosporin biosynthesis - Streptomyces chromofuscus
KEGG pathway schf00311
Organism: Streptomyces chromofuscus (Prokaryotes > Bacteria > Actinomycetota > Streptomyces)
Genes are placed on KEGG's reference pathway by orthology. The organism may not use every step.
Only part of this genome's gene assignments is listed here.
Class: Metabolism > Biosynthesis of other secondary metabolites

Reactions
- Isopenicillin N <=> Penicillin N (R04147, EC 5.1.1.17). Catalysed by isopenicillin-N epimerase: IPT68_00485.
- Cephalosporin C => Deacetylcephalosporin C. Cephalosporin C + H2O <=> Deacetylcephalosporin C + Acetate (R03062, EC 3.1.1.41). Catalysed by cephalosporin-C deacetylase: IPT68_03630.
- Cephalosporin C => (7R)-7-(5-Carboxy-5-oxopentanoyl)aminocephalosporinate. Cephalosporin C + H2O + Oxygen <=> (7R)-7-(5-Carboxy-5-oxopentanoyl)aminocephalosporinate + Ammonia + Hydrogen peroxide (R07400, EC 1.4.3.3). Catalysed by D-amino-acid oxidase: IPT68_31595.
- Penicillin => 6-Aminopenicillanate. Penicillin + H2O <=> Carboxylate + 6-Aminopenicillanate (R02170, EC 3.5.1.11). Catalysed by penicillin G amidase: IPT68_15675, IPT68_17700.
